Protein glycosylation in Fonsecaea multimorphosa CBS 102226

Class: Protein modification. Proteins placed by automatic annotation (unreviewed entries).

Member: UDP-N-acetylglucosamine--dolichyl-phosphate N-acetylglucosaminephosphotransferase (EC 2.7.8.15). Genes: Z520_10705 (A0A0D2JJY1)
  a di-trans,poly-cis-dolichyl phosphate + UDP-N-acetyl-alpha-D-glucosamine = an N-acetyl-alpha-D-glucosaminyl-diphospho-di-trans,poly-cis-dolichol + UMP [RHEA:13289]
Member: dolichyl-phosphate-mannose--protein mannosyltransferase (EC 2.4.1.109). Genes: Z520_12120 (A0A0D2JG47)
  a di-trans,poly-cis-dolichyl beta-D-mannosyl phosphate + L-seryl-[protein] = 3-O-(alpha-D-mannosyl)-L-seryl-[protein] + a di-trans,poly-cis-dolichyl phosphate + H(+) [RHEA:17377]
  a di-trans,poly-cis-dolichyl beta-D-mannosyl phosphate + L-threonyl-[protein] = 3-O-(alpha-D-mannosyl)-L-threonyl-[protein] + a di-trans,poly-cis-dolichyl phosphate + H(+) [RHEA:53396]
Member: dolichyl-phosphate beta-D-mannosyltransferase (EC 2.4.1.83). Genes: Z520_04873 (A0A0D2K0F9)
  a di-trans,poly-cis-dolichyl phosphate + GDP-alpha-D-mannose = a di-trans,poly-cis-dolichyl beta-D-mannosyl phosphate + GDP [RHEA:21184]
Member: dolichyl-diphosphooligosaccharide--protein glycotransferase (EC 2.4.99.18). Genes: Z520_05232 (A0A0D2IP48)
  a di-trans,poly-cis-dolichyl diphosphooligosaccharide + L-asparaginyl-[protein] = N(4)-(oligosaccharide-(1->4)-N-acetyl-beta-D-glucosaminyl-(1->4)-N-acetyl-beta-D-glucosaminyl)-L-asparaginyl-[protein] + a di-trans,poly-cis-dolichyl diphosphate + H(+) [RHEA:22980]
Member: GDP-Man:Man1GlcNAc2-PP-dolichol alpha-1,3-mannosyltransferase (EC 2.4.1.132); GDP-Man:Man2GlcNAc2-PP-dolichol alpha-1,6-mannosyltransferase (EC 2.4.1.257). Genes: Z520_11351 (A0A0D2GTT0)
  a beta-D-Man-(1->4)-beta-D-GlcNAc-(1->4)-alpha-D-GlcNAc-diphospho-di-trans,poly-cis-dolichol + GDP-alpha-D-mannose = an alpha-D-Man-(1->3)-beta-D-Man-(1->4)-beta-D-GlcNAc-(1->4)-alpha-D-GlcNAc-diphospho-di-trans,poly-cis-dolichol + GDP + H(+) [RHEA:29515]
  an alpha-D-Man-(1->3)-beta-D-Man-(1->4)-beta-D-GlcNAc-(1->4)-alpha-D-GlcNAc-diphospho-di-trans,poly-cis-dolichol + GDP-alpha-D-mannose = an alpha-D-Man-(1->3)-[alpha-D-Man-(1->6)]-beta-D-Man-(1->4)-beta-D-GlcNAc-(1->4)-alpha-D-GlcNAc-diphospho-di-trans,poly-cis-dolichol + GDP + H(+) [RHEA:29519]
Member: GDP-Man:Man3GlcNAc2-PP-dolichol alpha-1,2-mannosyltransferase (EC 2.4.1.131). Genes: Z520_09180 (A0A0D2KEY6)
  an alpha-D-Man-(1->3)-[alpha-D-Man-(1->6)]-beta-D-Man-(1->4)-beta-D-GlcNAc-(1->4)-alpha-D-GlcNAc-diphospho-di-trans,poly-cis-dolichol + 2 GDP-alpha-D-mannose = an alpha-D-Man-(1->2)-alpha-D-Man-(1->2)-alpha-D-Man-(1->3)-[alpha-D-Man-(1->6)]-beta-D-Man-(1->4)-beta-D-GlcNAc-(1->4)-alpha-D-GlcNAc-diphospho-di-trans,poly-cis-dolichol + 2 GDP + 2 H(+) [RHEA:29523]
Member: dolichyl-P-Man:Man5GlcNAc2-PP-dolichol alpha-1,3-mannosyltransferase (EC 2.4.1.258). Genes: Z520_01790 (A0A0D2KXU2)
  an alpha-D-Man-(1->2)-alpha-D-Man-(1->2)-alpha-D-Man-(1->3)-[alpha-D-Man-(1->6)]-beta-D-Man-(1->4)-beta-D-GlcNAc-(1->4)-alpha-D-GlcNAc-diphospho-di-trans,poly-cis-dolichol + a di-trans,poly-cis-dolichyl beta-D-mannosyl phosphate = an alpha-D-Man-(1->2)-alpha-D-Man-(1->2)-alpha-D-Man-(1->3)-[alpha-D-Man-(1->3)-alpha-D-Man-(1->6)]-beta-D-Man-(1->4)-beta-D-GlcNAc-(1->4)-alpha-D-GlcNAc-diphospho-di-trans,poly-cis-dolichol + a di-trans,poly-cis-dolichyl phosphate + H(+) [RHEA:29527]
Member: dolichyl-P-Man:Man7GlcNAc2-PP-dolichol alpha-1,6-mannosyltransferase (EC 2.4.1.260). Genes: Z520_05210 (A0A0D2K6D7)
  an alpha-D-Man-(1->2)-alpha-D-Man-(1->2)-alpha-D-Man-(1->3)-[alpha-D-Man-(1->2)-alpha-D-Man-(1->3)-alpha-D-Man-(1->6)]-beta-D-Man-(1->4)-beta-D-GlcNAc-(1->4)-alpha-D-GlcNAc-diphospho-di-trans,poly-cis-dolichol + a di-trans,poly-cis-dolichyl beta-D-mannosyl phosphate = an alpha-D-Man-(1->2)-alpha-D-Man-(1->2)-alpha-D-Man-(1->3)-[alpha-D-Man-(1->2)-alpha-D-Man-(1->3)-[alpha-D-Man-(1->6)]-alpha-D-Man-(1->6)]-beta-D-Man-(1->4)-beta-D-GlcNAc-(1->4)-alpha-D-GlcNAc-diphospho-di-trans,poly-cis-dolichol + a di-trans,poly-cis-dolichyl phosphate + H(+) [RHEA:29535]
Member: dolichyl-P-Glc:Glc2Man9GlcNAc2-PP-dolichol alpha-1,2-glucosyltransferase (EC 2.4.1.256). Genes: Z520_03244 (A0A0D2HF74)
  an alpha-D-Glc-(1->3)-alpha-D-Glc-(1->3)-alpha-D-Man-(1->2)-alpha-D-Man-(1->2)-alpha-D-Man-(1->3)-[alpha-D-Man-(1->2)-alpha-D-Man-(1->3)-[alpha-D-Man-(1->2)-alpha-D-Man-(1->6)]-alpha-D-Man-(1->6)]-beta-D-Man-(1->4)-beta-D-GlcNAc-(1->4)-alpha-D-GlcNAc-diphospho-di-trans,poly-cis-dolichol + a di-trans,poly-cis-dolichyl beta-D-glucosyl phosphate = a alpha-D-Glc-(1->2)-alpha-D-Glc-(1->3)-alpha-D-Glc-(1->3)-alpha-D-Man-(1->2)-alpha-D-Man-(1->2)-alpha-D-Man-(1->3)-[alpha-D-Man-(1->2)-alpha-D-Man-(1->3)-[alpha-D-Man-(1->2)-alpha-D-Man-(1->6)]-alpha-D-Man-(1->6)]-beta-D-Man-(1->4)-beta-D-GlcNAc-(1->4)-alpha-D-GlcNAc-diphospho-di-trans,poly-cis-dolichol + a di-trans,poly-cis-dolichyl phosphate + H(+) [RHEA:29543]
Member: dolichyl-P-Glc:Glc1Man9GlcNAc2-PP-dolichol alpha-1,3-glucosyltransferase (EC 2.4.1.265). Genes: Z520_05785 (A0A0D2K5Q5)
  an alpha-D-Glc-(1->3)-alpha-D-Man-(1->2)-alpha-D-Man-(1->2)-alpha-D-Man-(1->3)-[alpha-D-Man-(1->2)-alpha-D-Man-(1->3)-[alpha-D-Man-(1->2)-alpha-D-Man-(1->6)]-alpha-D-Man-(1->6)]-beta-D-Man-(1->4)-beta-D-GlcNAc-(1->4)-alpha-D-GlcNAc-diphospho-di-trans,poly-cis-dolichol + a di-trans,poly-cis-dolichyl beta-D-glucosyl phosphate = an alpha-D-Glc-(1->3)-alpha-D-Glc-(1->3)-alpha-D-Man-(1->2)-alpha-D-Man-(1->2)-alpha-D-Man-(1->3)-[alpha-D-Man-(1->2)-alpha-D-Man-(1->3)-[alpha-D-Man-(1->2)-alpha-D-Man-(1->6)]-alpha-D-Man-(1->6)]-beta-D-Man-(1->4)-beta-D-GlcNAc-(1->4)-alpha-D-GlcNAc-diphospho-di-trans,poly-cis-dolichol + a di-trans,poly-cis-dolichyl phosphate + H(+) [RHEA:31307]
Member: ditrans,polycis-polyprenyl diphosphate synthase [(2E,6E)-farnesyl diphosphate specific] (EC 2.5.1.87). Genes: Z520_05376 (A0A0D2HAM9)
  n isopentenyl diphosphate + (2E,6E)-farnesyl diphosphate = a di-trans,poly-cis-polyprenyl diphosphate + n diphosphate [RHEA:53008]
Member: dolichyl-phosphate-mannose--protein mannosyltransferase (EC 2.4.1.109). Genes: Z520_07284 (A0A0D2H5N9), Z520_11827 (A0A0D2JH49)
  a di-trans,poly-cis-dolichyl beta-D-mannosyl phosphate + L-threonyl-[protein] = 3-O-(alpha-D-mannosyl)-L-threonyl-[protein] + a di-trans,poly-cis-dolichyl phosphate + H(+) [RHEA:53396]
  a di-trans,poly-cis-dolichyl beta-D-mannosyl phosphate + L-seryl-[protein] = 3-O-(alpha-D-mannosyl)-L-seryl-[protein] + a di-trans,poly-cis-dolichyl phosphate + H(+) [RHEA:17377]
Member: mannosyl-oligosaccharide 1,2-alpha-mannosidase (EC 3.2.1.113). Genes: Z520_06573 (A0A0D2H7H8)
  N(4)-(alpha-D-Man-(1->2)-alpha-D-Man-(1->2)-alpha-D-Man-(1->3)-[alpha-D-Man-(1->2)-alpha-D-Man-(1->3)-[alpha-D-Man-(1->2)-alpha-D-Man-(1->6)]-alpha-D-Man-(1->6)]-beta-D-Man-(1->4)-beta-D-GlcNAc-(1->4)-beta-D-GlcNAc)-L-asparaginyl-[protein] (N-glucan mannose isomer 9A1,2,3B1,2,3) + 4 H2O = N(4)-(alpha-D-Man-(1->3)-[alpha-D-Man-(1->3)-[alpha-D-Man-(1->6)]-alpha-D-Man-(1->6)]-beta-D-Man-(1->4)-beta-D-GlcNAc-(1->4)-beta-D-GlcNAc)-L-asparaginyl-[protein] (N-glucan mannose isomer 5A1,2) + 4 beta-D-mannose [RHEA:56008]
  N(4)-(alpha-D-Man-(1->2)-alpha-D-Man-(1->2)-alpha-D-Man-(1->3)-[alpha-D-Man-(1->3)-[alpha-D-Man-(1->2)-alpha-D-Man-(1->6)]-alpha-D-Man-(1->6)]-beta-D-Man-(1->4)-beta-D-GlcNAc-(1->4)-beta-D-GlcNAc)-L-asparaginyl-[protein] (N-glucan mannose isomer 8A1,2,3B1,3) + 3 H2O = N(4)-(alpha-D-Man-(1->3)-[alpha-D-Man-(1->3)-[alpha-D-Man-(1->6)]-alpha-D-Man-(1->6)]-beta-D-Man-(1->4)-beta-D-GlcNAc-(1->4)-beta-D-GlcNAc)-L-asparaginyl-[protein] (N-glucan mannose isomer 5A1,2) + 3 beta-D-mannose [RHEA:56028]
Member: polyprenal reductase (EC 1.3.1.94). Genes: Z520_03912 (A0A0D2ITD2)
  a di-trans,poly-cis-dolichal + NADP(+) = a di-trans,poly-cis-polyprenal + NADPH + H(+) [RHEA:80727]
Other members. Genes: Z520_11644 (A0A0D2GT10), Z520_10864 (A0A0D2GV75), Z520_11459 (A0A0D2I6E9), Z520_06499 (A0A0D2IL31), Z520_03583 (A0A0D2IV36), Z520_10677 (A0A0D2JSR2), Z520_06239 (A0A0D2K4R4), Z520_02680 (A0A0D2K5N6), Z520_01846 (A0A0D2K701), Z520_01620 (A0A0D2KAX4), Z520_02751 (A0A0D2KWK7), Z520_01505 (A0A0D2L1V5), Z520_00360 (A0A0D2L3P6)
